Aromatic amino acid biosynthesis in Robiginitalea biformata HTCC2501

Genome GCF_000024125.1 (Bacteroidota); 17 of 23 orthologous groups present.

- AroGA, 3-deoxy-D-arabino-heptulosonate 7-phosphate (DAHP) synthase (COG2876; EC 2.5.1.54): RB2501_RS15400 (WP_015755803.1, 360 aa)
- AroB, 3-dehydroquinate synthetase (COG0337; EC 4.2.3.4): RB2501_RS09260 (WP_015754531.1, 388 aa), RB2501_RS11575 (WP_238528069.1, 360 aa)
- AroQ, 3-dehydroquinate dehydratase (COG0757; EC 4.2.1.10): RB2501_RS09085 (WP_015754495.1, 139 aa)
- AroE, Shikimate 5-dehydrogenase (COG0169; EC 1.1.1.25): RB2501_RS14215 (WP_015755559.1, 250 aa)
- AroK, Shikimate kinase (COG0703; EC 2.7.1.71): RB2501_RS08780 (WP_015754432.1, 171 aa)
- AroA, 5-enolpyruvylshikimate-3-phosphate synthase (COG0128; EC 2.5.1.19): RB2501_RS15370 (WP_015755797.1, 409 aa)
- AroC, Chorismate synthase (COG0082; EC 4.2.3.5): RB2501_RS10980 (WP_015754888.1, 354 aa)
- PheA, Chorismate mutase (COG1605; EC 5.4.99.5): RB2501_RS15400 (WP_015755803.1, 360 aa)
- PheA2, Prephenate dehydratase (COG0077; EC 4.2.1.51): RB2501_RS15415 (WP_015755806.1, 276 aa)
- TyrA, Prephenate dehydrogenase (COG0287; EC 1.3.1.12): RB2501_RS15405 (WP_015755804.1, 286 aa)
- TrpE, Anthranilate/para-aminobenzoate synthases component I (COG0147): RB2501_RS10680 (WP_015754828.1, 431 aa), RB2501_RS14595 (WP_015755633.1, 465 aa)
- PabA, Anthranilate/para-aminobenzoate synthase component II (glutamine amidotransferase) (COG0512): RB2501_RS14600 (WP_015755634.1, 189 aa)
- TrpD, Anthranilate phosphoribosyltransferase glycosyltransferase domain (COG0547; EC 2.4.2.18): RB2501_RS14605 (WP_015755635.1, 333 aa)
- TrpF, Phosphoribosylanthranilate isomerase (COG0135; EC 5.3.1.24): RB2501_RS14615 (WP_015755637.1, 220 aa)
- TrpC, Indole-3-glycerol phosphate synthase (COG0134; EC 4.1.1.48): RB2501_RS14610 (WP_015755636.1, 261 aa)
- TrpA, Tryptophan synthase alpha chain (COG0159; EC 4.2.1.20): RB2501_RS14625 (WP_015755639.1, 262 aa)
- TrpB, Tryptophan synthase beta chain (COG0133; EC 4.2.1.20): RB2501_RS14620 (WP_015755638.1, 397 aa)
Not found in this genome: AroG1 (COG0722), AroG2 (COG3200), AroD (COG0710), AroK2 (COG1685), AroH (COG4401), TrpB2 (COG1350)
